# Ribosome - Jatrophihabitans sp. GAS493
KEGG pathway jat03010
Organism: Jatrophihabitans sp. GAS493 (Prokaryotes > Bacteria > Actinomycetota > Jatrophihabitans)
Projected from a reference pathway through KEGG orthologs, so not all of it need apply to this organism.
Only part of this genome's gene assignments is listed here.
Class: Genetic Information Processing > Translation

## Genes
* SAMN05892883_0046: LSU ribosomal protein L25P [K02897]
* SAMN05892883_1819: LSU ribosomal protein L3P [K02906]
* SAMN05892883_0783: LSU ribosomal protein L34P [K02914]
* SAMN05892883_1831: LSU ribosomal protein L5P [K02931]
* SAMN05892883_1833: SSU ribosomal protein S8P [K02994]
